Tetrahydrobiopterin biosynthesis in Galbula dea

Class: Cofactor biosynthesis. Proteins placed by automatic annotation (unreviewed entries).

Other members. Genes: Pts (GALDEA_R07738, A0A7K9SGV6)
